# Protein homeostasis > ubiquitin-proteasome system > ubiquitin-fold protein deconjugation > ubiquitin deconjugation > UCH deubiquitinase activities

Organism: Zoysia japonica ssp. nagirizaki
Source: MapMan bin assignment (PLAZA 5.0)

Protein homeostasis > ubiquitin-proteasome system > ubiquitin-fold protein deconjugation > ubiquitin deconjugation > UCH deubiquitinase activities > deubiquitinase (UCH1/2) (2):
Zjn_sc00066.1.g00530.1.sm.mkhc Zjn_sc00078.1.g03350.1.am.mkhc

Protein homeostasis > ubiquitin-proteasome system > ubiquitin-fold protein deconjugation > ubiquitin deconjugation > UCH deubiquitinase activities > deubiquitinase (UCH3) (1):
Zjn_sc00022.1.g06780.1.am.mkhc

Identifier: 19.2.3.1.3
Parent bin: Protein homeostasis > ubiquitin-proteasome system > ubiquitin-fold protein deconjugation > ubiquitin deconjugation
Child terms with annotated genes: Protein homeostasis > ubiquitin-proteasome system > ubiquitin-fold protein deconjugation > ubiquitin deconjugation > UCH deubiquitinase activities > deubiquitinase (UCH1/2) (2); Protein homeostasis > ubiquitin-proteasome system > ubiquitin-fold protein deconjugation > ubiquitin deconjugation > UCH deubiquitinase activities > deubiquitinase (UCH3) (1)
